Organism: Cohnella lubricantis. Proteins placed by automatic annotation (unreviewed entries).

Member: D-alanine--D-alanine ligase (EC 6.3.2.4). Genes: ddl (H4Q31_17110, A0A841TD98)
  2 D-alanine + ATP = D-alanyl-D-alanine + ADP + phosphate + H(+) [RHEA:11224]
Member: UDP-N-acetylmuramate dehydrogenase (EC 1.3.1.98). Genes: murB (H4Q31_08270, A0A841TD96)
  UDP-N-acetyl-alpha-D-muramate + NADP(+) = UDP-N-acetyl-3-O-(1-carboxyvinyl)-alpha-D-glucosamine + NADPH + H(+) [RHEA:12248]
Member: glutamate racemase (EC 5.1.1.3). Genes: racE (H4Q31_18625, A0A841THB4)
  L-glutamate = D-glutamate [RHEA:12813]
Member: UDP-N-acetylmuramoyl-L-alanine--D-glutamate ligase (EC 6.3.2.9). Genes: murD (H4Q31_08285, A0A841TFS7)
  UDP-N-acetyl-alpha-D-muramoyl-L-alanine + D-glutamate + ATP = UDP-N-acetyl-alpha-D-muramoyl-L-alanyl-D-glutamate + ADP + phosphate + H(+) [RHEA:16429]
Member: UDP-N-acetylglucosamine 1-carboxyvinyltransferase (EC 2.5.1.7). Genes: murA (H4Q31_02155, A0A841T5I0), murA (H4Q31_08265, A0A841TEB0), murA (H4Q31_19515, A0A841THV5), murA (H4Q31_19940, A0A841TKU4)
  phosphoenolpyruvate + UDP-N-acetyl-alpha-D-glucosamine = UDP-N-acetyl-3-O-(1-carboxyvinyl)-alpha-D-glucosamine + phosphate [RHEA:18681]
Member: UDP-N-acetylmuramate--L-alanine ligase (EC 6.3.2.8). Genes: murC (H4Q31_09740, A0A841TBV2)
  UDP-N-acetyl-alpha-D-muramate + L-alanine + ATP = UDP-N-acetyl-alpha-D-muramoyl-L-alanine + ADP + phosphate + H(+) [RHEA:23372]
Member: UDP-N-acetylmuramoyl-L-alanyl-D-glutamate--2,6-diaminopimelate ligase (EC 6.3.2.13). Genes: murE (H4Q31_08300, A0A841T7M6)
  UDP-N-acetyl-alpha-D-muramoyl-L-alanyl-D-glutamate + meso-2,6-diaminopimelate + ATP = UDP-N-acetyl-alpha-D-muramoyl-L-alanyl-gamma-D-glutamyl-meso-2,6-diaminopimelate + ADP + phosphate + H(+) [RHEA:23676]
Member: UDP-N-acetylmuramoyl-tripeptide--D-alanyl-D-alanine ligase (EC 6.3.2.10). Genes: murF (H4Q31_08295, A0A841T710)
  D-alanyl-D-alanine + UDP-N-acetyl-alpha-D-muramoyl-L-alanyl-gamma-D-glutamyl-meso-2,6-diaminopimelate + ATP = UDP-N-acetyl-alpha-D-muramoyl-L-alanyl-gamma-D-glutamyl-meso-2,6-diaminopimeloyl-D-alanyl-D-alanine + ADP + phosphate + H(+) [RHEA:28374]
Member: phospho-N-acetylmuramoyl-pentapeptide-transferase (EC 2.7.8.13). Genes: mraY (H4Q31_08290, A0A841T8R3)
  UDP-N-acetyl-alpha-D-muramoyl-L-alanyl-gamma-D-glutamyl-meso-2,6-diaminopimeloyl-D-alanyl-D-alanine + di-trans,octa-cis-undecaprenyl phosphate = di-trans,octa-cis-undecaprenyl diphospho-N-acetyl-alpha-D-muramoyl-L-alanyl-D-glutamyl-meso-2,6-diaminopimeloyl-D-alanyl-D-alanine + UMP [RHEA:28386]
Member: undecaprenyldiphospho-muramoylpentapeptide beta-N-acetylglucosaminyltransferase (EC 2.4.1.227). Genes: murG (H4Q31_08275, A0A841TBA6)
  di-trans,octa-cis-undecaprenyl diphospho-N-acetyl-alpha-D-muramoyl-L-alanyl-D-glutamyl-meso-2,6-diaminopimeloyl-D-alanyl-D-alanine + UDP-N-acetyl-alpha-D-glucosamine = di-trans,octa-cis-undecaprenyl diphospho-[N-acetyl-alpha-D-glucosaminyl-(1->4)]-N-acetyl-alpha-D-muramoyl-L-alanyl-D-glutamyl-meso-2,6-diaminopimeloyl-D-alanyl-D-alanine + UDP + H(+) [RHEA:31227]
Other members. Genes: H4Q31_10645 (A0A841T8F5), H4Q31_10145 (A0A841TC26), H4Q31_15025 (A0A841TC64)

Pathway: peptidoglycan biosynthesis (cell wall biogenesis) in Cohnella lubricantis.
